Organism: Pseudomonas putida. Proteins placed by automatic annotation (unreviewed entries).

Sub-pathway: sulfite from sulfate
Step 1 of 3: sulfate adenylyltransferase (EC 2.7.7.4). Genes: cysD (KF715C_ch49260, A0A161YNB6), cysN (KF715C_ch49250, A0A1L7NJ53)
  sulfate + ATP + H(+) = adenosine 5'-phosphosulfate + diphosphate [RHEA:18133]

Pathway: hydrogen sulfide biosynthesis (sulfur metabolism) in Pseudomonas putida.
